Pathway: Inositol phosphate metabolism - Pseudoalteromonas translucida KMM 520
KEGG pathway ptn00562
Organism: Pseudoalteromonas translucida KMM 520 (Prokaryotes > Bacteria > other Gammaproteobacteria > Pseudoalteromonas)
Genes are placed on KEGG's reference pathway by orthology. The organism may not use every step.
Class: Metabolism > Carbohydrate metabolism

Reactions
1D-myo-Inositol 3-phosphate => myo-Inositol. 1D-myo-Inositol 3-phosphate + H2O <=> myo-Inositol + Orthophosphate (R01187, EC 3.1.3.25). Catalysed by myo-inositol-1(or 4)-monophosphatase: suhB (PTRA_a0345).
Inositol 1-phosphate => myo-Inositol. Inositol 1-phosphate + H2O <=> myo-Inositol + Orthophosphate (R01185, EC 3.1.3.25). Catalysed by myo-inositol-1(or 4)-monophosphatase: suhB.
myo-Inositol <=> 2,4,6/3,5-Pentahydroxycyclohexanone. myo-Inositol + NAD+ <=> 2,4,6/3,5-Pentahydroxycyclohexanone + NADH + H+ (R01183, EC 1.1.1.18). Catalysed by myo-inositol 2-dehydrogenase / D-chiro-inositol 1-dehydrogenase: iolG (PTRA_b0320).
2,4,6/3,5-Pentahydroxycyclohexanone <=> 3D-3,5/4-Trihydroxycyclohexane-1,2-dione. 2,4,6/3,5-Pentahydroxycyclohexanone <=> 3D-3,5/4-Trihydroxycyclohexane-1,2-dione + H2O (R02782, EC 4.2.1.44). Catalysed by inosose dehydratase: iolE (PTRA_b0331).
3D-3,5/4-Trihydroxycyclohexane-1,2-dione => 5-Deoxy-D-glucuronate. 3D-3,5/4-Trihydroxycyclohexane-1,2-dione + H2O <=> 5-Deoxy-D-glucuronate (R08603, EC 3.7.1.22). Catalysed by 3D-(3,5/4)-trihydroxycyclohexane-1,2-dione acylhydrolase (decyclizing): iolD (PTRA_b0329).
5-Deoxy-D-glucuronate <=> 2-Deoxy-5-keto-D-gluconic acid (R08503, EC 5.3.1.30). Catalysed by 5-deoxy-glucuronate isomerase: iolB (PTRA_b0321).
2-Deoxy-5-keto-D-gluconic acid => 2-Deoxy-5-keto-D-gluconic acid 6-phosphate. 2-Deoxy-5-keto-D-gluconic acid + ATP <=> 2-Deoxy-5-keto-D-gluconic acid 6-phosphate + ADP (R05661, EC 2.7.1.92). Catalysed by 5-dehydro-2-deoxygluconokinase: iolC (PTRA_b0328).
3-Oxopropanoate => Acetyl-CoA. 3-Oxopropanoate + CoA + NAD+ <=> Acetyl-CoA + CO2 + NADH + H+ (R00705, EC 1.2.1.18, 1.2.1.27). Catalysed by malonate-semialdehyde dehydrogenase (acetylating) / methylmalonate-semialdehyde dehydrogenase: mmsA (PTRA_a1831), mmsA (PTRA_b0332).
3-Oxopropanoate => Acetyl-CoA. 3-Oxopropanoate + CoA + NADP+ <=> Acetyl-CoA + CO2 + NADPH + H+ (R00706, EC 1.2.1.18). Catalysed by malonate-semialdehyde dehydrogenase (acetylating) / methylmalonate-semialdehyde dehydrogenase: mmsA.
Glycerone phosphate => D-Glyceraldehyde 3-phosphate. D-Glyceraldehyde 3-phosphate <=> Glycerone phosphate (R01015, EC 5.3.1.1). Catalysed by triosephosphate isomerase (TIM): tpiA (PTRA_a0998).
myo-Inositol 4-phosphate => myo-Inositol. myo-Inositol 4-phosphate + H2O <=> myo-Inositol + Orthophosphate (R01186, EC 3.1.3.25). Catalysed by myo-inositol-1(or 4)-monophosphatase: suhB.
1D-chiro-Inositol <=> 1-Keto-D-chiro-inositol. 1D-chiro-Inositol + NAD+ <=> 1-Keto-D-chiro-inositol + NADH + H+ (R09951, EC 1.1.1.369). Catalysed by myo-inositol 2-dehydrogenase / D-chiro-inositol 1-dehydrogenase: iolG.
scyllo-Inositol <=> 2,4,6/3,5-Pentahydroxycyclohexanone. scyllo-Inositol + NADP+ <=> 2,4,6/3,5-Pentahydroxycyclohexanone + NADPH + H+ (R09954, EC 1.1.1.-). Catalysed by scyllo-inositol 2-dehydrogenase (NADP+): PTRA_b0398.

Compounds on the reference map, across all species
Acetyl-CoA; D-Glucose 6-phosphate; Glycerone phosphate; D-Glyceraldehyde 3-phosphate; myo-Inositol; D-Glucuronate; 3-Oxopropanoate; D-Tagaturonate; 1,2-Diacyl-sn-glycerol; 2,4,6/3,5-Pentahydroxycyclohexanone; Inositol 1-phosphate; 1-Phosphatidyl-D-myo-inositol; Phytic acid; 1D-myo-Inositol 1,4-bisphosphate; 1D-myo-Inositol 1,3,4-trisphosphate; D-myo-Inositol 1,4,5-trisphosphate; 1D-myo-Inositol 1,3,4,5-tetrakisphosphate; 1-Phosphatidyl-1D-myo-inositol 4-phosphate; 1D-myo-Inositol 1,3,4,5,6-pentakisphosphate; myo-Inositol 4-phosphate; D-Bornesitol; L-Bornesitol; 1D-myo-Inositol 3-phosphate; D-myo-Inositol 1,3-bisphosphate; D-myo-Inositol 3,4-bisphosphate; 3D-3,5/4-Trihydroxycyclohexane-1,2-dione; 1D-myo-Inositol 1,3,4,6-tetrakisphosphate; 1D-myo-Inositol 3,4,5,6-tetrakisphosphate; 1-Phosphatidyl-1D-myo-inositol 3-phosphate; D-myo-Inositol 1,2,4,5,6-pentakisphosphate; Inositol 1,2,3,5,6-pentakisphosphate; 1-Phosphatidyl-D-myo-inositol 4,5-bisphosphate; Phosphatidylinositol-3,4,5-trisphosphate; scyllo-Inositol; 2-Deoxy-5-keto-D-gluconic acid; 2-Deoxy-5-keto-D-gluconic acid 6-phosphate; 1-Phosphatidyl-1D-myo-inositol 3,4-bisphosphate; 1D-myo-Inositol 1,4,5,6-tetrakisphosphate; 1-Phosphatidyl-1D-myo-inositol 3,5-bisphosphate; 1-Phosphatidyl-1D-myo-inositol 5-phosphate; 5-Deoxy-D-glucuronate; CDP-1L-myo-inositol; Bis(1L-myo-inositol)-3,1'-phosphate 1-phosphate; 1D-chiro-Inositol; 1-Keto-D-chiro-inositol; 3-Dehydro-scyllo-inosose; 5-Dehydro-L-gluconate

Related pathways
Glycolysis / Gluconeogenesis; Citrate cycle (TCA cycle); Pentose and glucuronate interconversions; Glycerophospholipid metabolism
